A KEGG organism pathway
Organism: Fusobacterium watanabei (Prokaryotes > Bacteria > Fusobacteriota > Fusobacterium)
Derived from the reference map by orthology, which does not show that the pathway is active here.
Only part of this genome's gene assignments is listed here.

[Reactions]
  (S)-2-Methylbutanoyl-CoA => 2-Methylbut-2-enoyl-CoA. (S)-2-Methylbutanoyl-CoA + Acceptor <=> 2-Methylbut-2-enoyl-CoA + Reduced acceptor (R03172, EC 1.3.8.1). Catalysed by butyryl-CoA dehydrogenase: caiA (CCUG74246_03570).
  Acetyl-CoA <=> Acetoacetyl-CoA. 2 Acetyl-CoA <=> CoA + Acetoacetyl-CoA (R00238, EC 2.3.1.9). Catalysed by acetyl-CoA C-acetyltransferase: paaJ (CCUG74246_08870).
  2-Methylpropanoyl-CoA => 2-Methylprop-2-enoyl-CoA. 2-Methylpropanoyl-CoA + Acceptor <=> 2-Methylprop-2-enoyl-CoA + Reduced acceptor (R02661, EC 1.3.8.1). Catalysed by butyryl-CoA dehydrogenase: caiA.
  (S)-Methylmalonate semialdehyde => Methylmalonate. (S)-Methylmalonate semialdehyde + NAD+ + H2O <=> Methylmalonate + NADH + H+ (R03869, EC 1.2.1.3). Catalysed by aldehyde dehydrogenase (NAD+): adhE (CCUG74246_09065).

The pathway described above: Valine, leucine and isoleucine degradation - Fusobacterium watanabei
KEGG pathway fwt00280
Class: Metabolism > Amino acid metabolism
